Organism: Azospirillum palustre. Proteins placed by automatic annotation (unreviewed entries).

Sub-pathway: L-histidine from 5-phospho-alpha-D-ribose 1-diphosphate
Step 1 of 9: ATP phosphoribosyltransferase (EC 2.4.2.17). Genes: hisG (CRT60_09040, A0A2B8BLL5)
  1-(5-phospho-beta-D-ribosyl)-ATP + diphosphate = 5-phospho-alpha-D-ribose 1-diphosphate + ATP [RHEA:18473]
Step 2 of 9: phosphoribosyl-ATP diphosphatase (EC 3.6.1.31). Genes: hisE (CRT60_25540, A0A2B8B7N2), hisE (CRT60_34870, A0A2B8BCB4)
  1-(5-phospho-beta-D-ribosyl)-ATP + H2O = 1-(5-phospho-beta-D-ribosyl)-5'-AMP + diphosphate + H(+) [RHEA:22828]
Step 3 of 9: phosphoribosyl-AMP cyclohydrolase (EC 3.5.4.19); phosphoribosyl-ATP diphosphatase (EC 3.6.1.31). Genes: hisI (CRT60_28090, A0A2B8B824)
  1-(5-phospho-beta-D-ribosyl)-5'-AMP + H2O = 1-(5-phospho-beta-D-ribosyl)-5-[(5-phospho-beta-D-ribosylamino)methylideneamino]imidazole-4-carboxamide [RHEA:20049]
  1-(5-phospho-beta-D-ribosyl)-ATP + H2O = 1-(5-phospho-beta-D-ribosyl)-5'-AMP + diphosphate + H(+) [RHEA:22828]
Step 4 of 9: 1-(5-phosphoribosyl)-5-[(5-phosphoribosylamino)methylideneamino]imidazole-4-carboxamide isomerase (EC 5.3.1.16). Genes: hisA (CRT60_34860, A0A2B8BAE0)
  1-(5-phospho-beta-D-ribosyl)-5-[(5-phospho-beta-D-ribosylamino)methylideneamino]imidazole-4-carboxamide = 5-[(5-phospho-1-deoxy-D-ribulos-1-ylimino)methylamino]-1-(5-phospho-beta-D-ribosyl)imidazole-4-carboxamide [RHEA:15469]
Step 5 of 9: imidazole glycerol-phosphate synthase (EC 4.3.2.10). Genes: hisF (CRT60_34865, A0A2B8B856)
  5-[(5-phospho-1-deoxy-D-ribulos-1-ylimino)methylamino]-1-(5-phospho-beta-D-ribosyl)imidazole-4-carboxamide + L-glutamine = D-erythro-1-(imidazol-4-yl)glycerol 3-phosphate + 5-amino-1-(5-phospho-beta-D-ribosyl)imidazole-4-carboxamide + L-glutamate + H(+) [RHEA:24793]
Step 5 of 9: imidazole glycerol-phosphate synthase (EC 4.3.2.10); glutaminase (EC 3.5.1.2). Genes: hisH (CRT60_34850, A0A2B8BBH4)
  5-[(5-phospho-1-deoxy-D-ribulos-1-ylimino)methylamino]-1-(5-phospho-beta-D-ribosyl)imidazole-4-carboxamide + L-glutamine = D-erythro-1-(imidazol-4-yl)glycerol 3-phosphate + 5-amino-1-(5-phospho-beta-D-ribosyl)imidazole-4-carboxamide + L-glutamate + H(+) [RHEA:24793]
  L-glutamine + H2O = L-glutamate + NH4(+) [RHEA:15889]
Step 6 of 9: imidazoleglycerol-phosphate dehydratase (EC 4.2.1.19). Genes: hisB (CRT60_34845, A0A2B8BCU7)
  D-erythro-1-(imidazol-4-yl)glycerol 3-phosphate = 3-(imidazol-4-yl)-2-oxopropyl phosphate + H2O [RHEA:11040]
Step 7 of 9: histidinol-phosphate transaminase (EC 2.6.1.9). Genes: hisC (CRT60_16075, A0A2B8B589), hisC (CRT60_28060, A0A2B8B8W8)
  L-histidinol phosphate + 2-oxoglutarate = 3-(imidazol-4-yl)-2-oxopropyl phosphate + L-glutamate [RHEA:23744]
Step 8 of 9: histidinol-phosphatase (EC 3.1.3.15). Genes: hisN (CRT60_23530, A0A2B8B5S5)
  L-histidinol phosphate + H2O = L-histidinol + phosphate [RHEA:14465]
Step 9 of 9: histidinol dehydrogenase (EC 1.1.1.23). Genes: hisD (CRT60_09045, A0A2B8BK16)
  L-histidinol + 2 NAD(+) + H2O = L-histidine + 2 NADH + 3 H(+) [RHEA:20641]

Not placed at a step:
Other members. Genes: hisZ (CRT60_19495, A0A2B8BD72)

Pathway: L-histidine biosynthesis (amino-acid biosynthesis) in Azospirillum palustre.
